Methionine Metabolism in Catenovulum maritimum Q1
Subsystem of EMBL GEMs Catenovulum maritimum Q1, a genome-scale metabolic model of Catenovulum maritimum Q1. It holds 15 reactions and 12 genes.
The model file names no subsystems; reactions are grouped by the subsystem or pathway that their identifiers have in BiGG, VMH, KEGG or MetaCyc, so a group may be only a fragment of its pathway.

1. Adenosylhomocysteinase (AHCi), EC 3.3.1.1
   S-Adenosyl-L-homocysteine + H2O <-> Adenosine + L-Homocysteine  (cytosol)
   Genes: WP_048691648.1

2. Methionine synthase (METS), EC 2.1.1.13
   5-Methyltetrahydrofolate + L-Homocysteine -> H+ + L-Methionine + 5,6,7,8-Tetrahydrofolate  (cytosol)
   Genes: WP_048688631.1

3. Methionine adenosyltransferase (METAT), EC 2.5.1.6
   ATP + H2O + L-Methionine -> S-Adenosyl-L-methionine + Phosphate + Diphosphate  (cytosol)
   Genes: WP_048690338.1

4. Methionine oxidation (spontaneous) (METOX1s)
   Hydrogen peroxide + L-Methionine -> H2O + L-Methionine Sulfoxide  (cytosol)
   Genes: none (spontaneous)

5. L-methionine-S-oxide reductase (METSOXR1), EC 1.8.4.14
   L-Methionine Sulfoxide + Reduced thioredoxin -> H2O + L-Methionine + Oxidized thioredoxin  (cytosol)
   Genes: WP_048695351.1 or (WP_048690249.1 and WP_048695351.1)

6. Methionine oxidation 2 (spontaneous) (METOX2s)
   Hydrogen peroxide + L-Methionine -> H2O + L-methionine-R-sulfoxide  (cytosol)
   Genes: none (spontaneous)

7. L-methionine-R-sulfoxide reductase (METSOXR2), EC 1.8.4.14
   L-methionine-R-sulfoxide + Reduced thioredoxin -> H2O + L-Methionine + Oxidized thioredoxin  (cytosol)
   Genes: WP_048690249.1 and WP_078061887.1

8. METS (METS_1), EC 2.1.1.13
   5-Methyltetrahydrofolate + L-Homocysteine -> L-Methionine + 5,6,7,8-Tetrahydrofolate  (cytosol)
   Genes: WP_048688631.1

9. S-adenosylhomocysteine nucleosidase (AHCYSNS), EC 3.2.2.9
   S-Adenosyl-L-homocysteine + H2O -> Adenine + S-Ribosyl-L-homocysteine  (cytosol)
   Genes: WP_048691644.1

10. Homoserine O trans acetylase (HSERTA), EC 2.3.1.31
   Acetyl-CoA + L-Homoserine <-> CoA + O Acetyl L homoserine  (cytosol)
   Genes: WP_048695641.1

11. O acetylhomoserine  thiol  lyase (AHSERL2), EC 2.5.1.49
   Hydrogen sulfide + O Acetyl L homoserine -> Acetate + H+ + L-Homocysteine  (cytosol)
   Genes: WP_048688913.1 or WP_048695641.1

12. Homoserine O-succinyltransferase (HSST), EC 2.3.1.46
   L-Homoserine + Succinyl-CoA -> CoA + O-Succinyl-L-homoserine  (cytosol)
   Genes: WP_048688629.1

13. O-succinylhomoserine lyase (L-cysteine) (SHSL1), EC 2.5.1.48
   L-Cysteine + O-Succinyl-L-homoserine -> L-Cystathionine + H+ + Succinate  (cytosol)
   Genes: WP_048693582.1

14. Cystathionine b-lyase (CYSTL), EC 4.4.1.8
   L-Cystathionine + H2O -> L-Homocysteine + Ammonium + Pyruvate  (cytosol)
   Genes: WP_048695277.1

15. O-succinylhomoserine lyase (H2S) (SHSL2r), EC 2.5.1.48
   Hydrogen sulfide + O-Succinyl-L-homoserine -> H+ + L-Homocysteine + Succinate  (cytosol)
   Genes: WP_048695641.1